Organism: Salvia bowleyana
Source: MapMan bin assignment (PLAZA 5.0)

Genes assigned to this bin (1):
- SalBow1G4936

MapMan bin: Photosynthesis > photophosphorylation > photosystem II > repair and reassembly cycle > assembly factor (CYP38)
Identifier: 1.1.1.4.8
Parent bin: Photosynthesis > photophosphorylation > photosystem II > repair and reassembly cycle
